# Cobalamin transport and metabolism - Tessaracoccus aquimaris
KEGG pathway tes04980
Organism: Tessaracoccus aquimaris (Prokaryotes > Bacteria > Actinomycetota > Tessaracoccus)
Genes are placed on KEGG's reference pathway by orthology. The organism may not use every step.
Class: Organismal Systems > Digestive system

Interactions and regulation (reference wiring, genes placed by orthology):
  BW730_06580 [MMAB] activates Cob(II)alamin by binding.
  Cobamide coenzyme activates BW730_16970 [MUT]/BW730_16975 [MUT].
  Cobamide coenzyme binds BW730_12220 [MMAA].
  BW730_12220 [MMAA] binds BW730_16970 [MUT]/BW730_16975 [MUT].

Genes:
  BW730_06580: ATP:cob(I)alamin adenosyltransferase [K00798; EC 2.5.1.17]
  BW730_12220: ATPase/protein kinase [K07588; EC 3.6.5.-]
  BW730_16970: methylmalonyl-CoA mutase [K01847; EC 5.4.99.2]
  BW730_16975: methylmalonyl-CoA mutase small subunit [K01847; EC 5.4.99.2]
  BW730_05915: methionine synthase [K00548; EC 2.1.1.13]
